Isopentenyl diphosphate biosynthesis via DXP pathway in Camellia sinensis var. sinensis

Class: Isoprenoid biosynthesis. Proteins placed by automatic annotation (unreviewed entries).

Sub-pathway: isopentenyl diphosphate from 1-deoxy-D-xylulose 5-phosphate
Step 1 of 6: 1-deoxy-D-xylulose-5-phosphate reductoisomerase (EC 1.1.1.267). Genes: TEA_005205 (A0A4S4EVN5)
  2-C-methyl-D-erythritol 4-phosphate + NADP(+) = 1-deoxy-D-xylulose 5-phosphate + NADPH + H(+) [RHEA:13717]
Step 4 of 6: 2-C-methyl-D-erythritol 2,4-cyclodiphosphate synthase (EC 4.6.1.12). Genes: TEA_024354 (A0A4S4E4W1)
  4-CDP-2-C-methyl-D-erythritol 2-phosphate = 2-C-methyl-D-erythritol 2,4-cyclic diphosphate + CMP [RHEA:23864]
